Glutamate metabolism in Oceanobacillus damuensis PT 20
Subsystem of EMBL GEMs Oceanobacillus damuensis PT 20, a genome-scale metabolic model of Oceanobacillus damuensis PT 20. It holds 5 reactions and 6 genes.
The model file names no subsystems; reactions are grouped by the subsystem or pathway that their identifiers have in BiGG, VMH, KEGG or MetaCyc, so a group may be only a fragment of its pathway.

- ATP + L-Glutamate + Ammonium -> ADP + L-Glutamine + H+ + Phosphate in the cytosol. Glutamine synthetase (EC 6.3.1.2), encoded by WP_067730171.1.
- L-Glutamine + H2O -> L-Glutamate + Ammonium in the cytosol. Glutaminase (EC 6.3.5.5), encoded by WP_067728690.1.
- L-Glutamate + H2O + NAD+ -> 2-Oxoglutarate + H+ + NADH + Ammonium in the cytosol. Glutamate dehydrogenase  NAD (EC 1.4.1.4), encoded by WP_067725414.1.
- L-Glutamate + H2O + NADP+ <-> 2-Oxoglutarate + H+ + NADPH + Ammonium in the cytosol. Glutamate dehydrogenase (NADP) (EC 1.4.1.4), encoded by WP_067727673.1.
- 2-Oxoglutarate + L-Glutamine + H+ + NADPH -> 2 L-Glutamate + NADP+ in the cytosol. Glutamate synthase (NADPH) (EC 1.4.1.13), encoded by WP_067724863.1 and WP_067724866.1.